CDP-diacylglycerol biosynthesis in Ferrovibrio terrae

Class: Phospholipid metabolism. Proteins placed by automatic annotation (unreviewed entries).

Sub-pathway: CDP-diacylglycerol from sn-glycerol 3-phosphate
Step 3 of 3: phosphatidate cytidylyltransferase (EC 2.7.7.41). Genes: FNB15_17570 (A0A516H5E4)
  a 1,2-diacyl-sn-glycero-3-phosphate + CTP + H(+) = a CDP-1,2-diacyl-sn-glycerol + diphosphate [RHEA:16229]
